Organism: Macaca mulatta

Ligands in cell-cell communication lists:
1. DSPP: listed by ConnectomeDB2025; inferred from the human pair; PMID 27430624
2. FBN1: listed by ConnectomeDB2025; inferred from the human pair; PMID 17158881
3. FN1: listed by ConnectomeDB2025; inferred from the human pair; PMID 1532572
4. SPP1: listed by ConnectomeDB2025; inferred from the human pair; PMID 16005200
5. TGFB1: listed by ConnectomeDB2025; inferred from the human pair; PMID 10025398, 25383667, 28117447
6. TGFB3: listed by ConnectomeDB2025; inferred from the human pair; PMID 11821050, 25383667
7. TNC: listed by ConnectomeDB2025; inferred from the human pair; PMID 23958855
8. VTN: listed by ConnectomeDB2025; inferred from the human pair; PMID 33526813

Receptor: ITGB6